Organism: Methanobrevibacter ruminantium M1, genome GCF_000024185.1 (Euryarchaeota); 5 of 9 orthologous groups of one pathway present.

- NadA, Quinolinate synthase (COG0379; EC 2.5.1.72): MRU_RS03145 (WP_012955417.1, 305 aa)
  iminosuccinate + dihydroxyacetone phosphate = quinolinate + phosphate + 2 H2O + H(+)
- NadC, Nicotinate-nucleotide pyrophosphorylase (COG0157; EC 2.4.2.19): MRU_RS03160 (WP_012955420.1, 276 aa)
  nicotinate beta-D-ribonucleotide + CO2 + diphosphate = quinolinate + 5-phospho-alpha-D-ribose 1-diphosphate + 2 H(+)
- PncB, Nicotinate phosphoribosyltransferase (COG1488; EC 6.3.4.21): MRU_RS08750 (WP_012956548.1, 473 aa)
  5-phospho-alpha-D-ribose 1-diphosphate + nicotinate + ATP + H2O = nicotinate beta-D-ribonucleotide + ADP + phosphate + diphosphate
- NadE, NAD+ synthase (COG0171; EC 6.3.1.5): MRU_RS07145 (WP_048812465.1, 248 aa)
  deamido-NAD(+) + NH4(+) + ATP = AMP + diphosphate + NAD(+) + H(+)
- NadR, Nicotinamide mononucleotide adenylyltransferase (COG1056; EC 2.7.7.1): MRU_RS06340 (WP_012956066.1, 178 aa)
  beta-nicotinamide D-ribonucleotide + ATP + H(+) = diphosphate + NAD(+)
Not found in this genome: NadB (COG0029), NadD (COG1057), PncC (COG1546), NadR3 (COG3172)

Pathway or system: NAD biosynthesis.
